Ribosome - Pseudodesulfovibrio aespoeensis
KEGG pathway das03010
Organism: Pseudodesulfovibrio aespoeensis (Prokaryotes > Bacteria > Thermodesulfobacteriota > Pseudodesulfovibrio)
Derived from the reference map by orthology, which does not show that the pathway is active here.
Class: Genetic Information Processing > Translation

## Genes
- Daes_R0004: 16S ribosomal RNA [K01977]
- Daes_R0037: 16S ribosomal RNA [K01977]
- Daes_R0007: 23S ribosomal RNA [K01980]
- Daes_R0034: 23S ribosomal RNA [K01980]
- Daes_R0008: 5S ribosomal RNA [K01985]
- Daes_R0033: 5S ribosomal RNA [K01985]
- Daes_1852: RNA binding S1 domain protein [K02945]
- Daes_3053: ribosomal protein S1 [K02945]
- Daes_2180: ribosomal protein S2 [K02967]
- Daes_2248: ribosomal protein S3 [K02982]
- Daes_2229: ribosomal protein S4 [K02986]
- Daes_2237: ribosomal protein S5 [K02988]
- Daes_1229: ribosomal protein S6 [K02990]
- Daes_2257: ribosomal protein S7 [K02992]
- Daes_2240: ribosomal protein S8 [K02994]
- Daes_2737: ribosomal protein S9 [K02996]
- Daes_2255: ribosomal protein S10 [K02946]
- Daes_2230: 30S ribosomal protein S11 [K02948]
- Daes_2258: ribosomal protein S12 [K02950]
- Daes_2231: 30S ribosomal protein S13 [K02952]
- Daes_2241: ribosomal protein S14 [K02954]
- Daes_2150: ribosomal protein S15 [K02956]
- Daes_0762: ribosomal protein S16 [K02959]
- Daes_2245: 30S ribosomal protein S17 [K02961]
- Daes_1228: ribosomal protein S18 [K02963]
- Daes_2250: ribosomal protein S19 [K02965]
- Daes_1727: ribosomal protein S20 [K02968]
- Daes_1500: ribosomal protein S21 [K02970]
- Daes_2263: ribosomal protein L1 [K02863]
- Daes_2251: ribosomal protein L2 [K02886]
- Daes_2254: 50S ribosomal protein L3 [K02906]
- Daes_2253: ribosomal protein L4/L1e [K02926]
- Daes_2242: 50S ribosomal protein L5 [K02931]
- Daes_2239: ribosomal protein L6 [K02933]
- Daes_1227: ribosomal protein L9 [K02939]
- Daes_2262: ribosomal protein L10 [K02864]
- Daes_2264: ribosomal protein L11 [K02867]
- Daes_2261: ribosomal protein L7/L12 [K02935]
- Daes_2736: ribosomal protein L13 [K02871]
- Daes_2244: ribosomal protein L14 [K02874]
- Daes_2235: ribosomal protein L15 [K02876]
- Daes_2247: ribosomal protein L16 [K02878]
- Daes_2227: ribosomal protein L17 [K02879]
- Daes_2238: ribosomal protein L18 [K02881]
- Daes_0766: ribosomal protein L19 [K02884]
- Daes_2021: ribosomal protein L20 [K02887]
- Daes_2875: ribosomal protein L21 [K02888]
- Daes_2249: ribosomal protein L22 [K02890]
- Daes_2252: Ribosomal protein L25/L23 [K02892]
- Daes_2243: ribosomal protein L24 [K02895]
- Daes_0879: ribosomal 5S rRNA E-loop binding protein Ctc/L25/TL5 [K02897]
- Daes_2876: ribosomal protein L27 [K02899]
- Daes_2801: ribosomal protein L28 [K02902]
- Daes_2246: ribosomal protein L29 [K02904]
- Daes_2236: ribosomal protein L30 [K02907]
- Daes_1352: ribosomal protein L31 [K02909]
- Daes_2799: ribosomal protein L32 [K02911]
- Daes_2267: ribosomal protein L33 [K02913]
- Daes_2576: ribosomal protein L34 [K02914]
- Daes_2022: ribosomal protein L35 [K02916]
- Daes_2232: ribosomal protein L36 [K02919]
